Organism: Chromobacterium paludis. Proteins placed by automatic annotation (unreviewed entries).

Sub-pathway: IMP from 5-formamido-1-(5-phospho-D-ribosyl)imidazole-4-carboxamide
Step 1 of 1: IMP cyclohydrolase (EC 3.5.4.10); phosphoribosylaminoimidazolecarboxamide formyltransferase (EC 2.1.2.3). Genes: purH (FYK34_15935, A0A5C1DLF1)
  IMP + H2O = 5-formamido-1-(5-phospho-D-ribosyl)imidazole-4-carboxamide [RHEA:18445]
  (6R)-10-formyltetrahydrofolate + 5-amino-1-(5-phospho-beta-D-ribosyl)imidazole-4-carboxamide = 5-formamido-1-(5-phospho-D-ribosyl)imidazole-4-carboxamide + (6S)-5,6,7,8-tetrahydrofolate [RHEA:22192]

Sub-pathway: N(1)-(5-phospho-D-ribosyl)glycinamide from 5-phospho-alpha-D-ribose 1-diphosphate
Step 1 of 2: amidophosphoribosyltransferase (EC 2.4.2.14). Genes: purF (FYK34_06845, A0A5C1DFJ5)
  5-phospho-beta-D-ribosylamine + L-glutamate + diphosphate = 5-phospho-alpha-D-ribose 1-diphosphate + L-glutamine + H2O [RHEA:14905]
Step 2 of 2: phosphoribosylamine--glycine ligase (EC 6.3.4.13). Genes: purD (FYK34_15930, A0A5C1DJN0)
  5-phospho-beta-D-ribosylamine + glycine + ATP = N(1)-(5-phospho-beta-D-ribosyl)glycinamide + ADP + phosphate + H(+) [RHEA:17453]

Sub-pathway: N(2)-formyl-N(1)-(5-phospho-D-ribosyl)glycinamide from N(1)-(5-phospho-D-ribosyl)glycinamide (10-formyl THF route)
Step 1 of 1: phosphoribosylglycinamide formyltransferase 1 (EC 2.1.2.2). Genes: purN (FYK34_12540, A0A5C1DHT7)
  N(1)-(5-phospho-beta-D-ribosyl)glycinamide + (6R)-10-formyltetrahydrofolate = N(2)-formyl-N(1)-(5-phospho-beta-D-ribosyl)glycinamide + (6S)-5,6,7,8-tetrahydrofolate + H(+) [RHEA:15053]

Sub-pathway: 5-amino-1-(5-phospho-D-ribosyl)imidazole from N(2)-formyl-N(1)-(5-phospho-D-ribosyl)glycinamide
Step 1 of 2: phosphoribosylformylglycinamidine synthase (EC 6.3.5.3). Genes: purL (FYK34_07670, A0A5C1DF91)
  N(2)-formyl-N(1)-(5-phospho-beta-D-ribosyl)glycinamide + L-glutamine + ATP + H2O = 2-formamido-N(1)-(5-O-phospho-beta-D-ribosyl)acetamidine + L-glutamate + ADP + phosphate + H(+) [RHEA:17129]
Step 2 of 2: phosphoribosylformylglycinamidine cyclo-ligase (EC 6.3.3.1). Genes: purM (FYK34_12535, A0A5C1DHT4)
  2-formamido-N(1)-(5-O-phospho-beta-D-ribosyl)acetamidine + ATP = 5-amino-1-(5-phospho-beta-D-ribosyl)imidazole + ADP + phosphate + H(+) [RHEA:23032]

Sub-pathway: 5-amino-1-(5-phospho-D-ribosyl)imidazole-4-carboxylate from 5-amino-1-(5-phospho-D-ribosyl)imidazole (N5-CAIR route)
Step 1 of 2: 5-(carboxyamino)imidazole ribonucleotide synthase (EC 6.3.4.18). Genes: purK (FYK34_17720, A0A5C1DKM3)
  5-amino-1-(5-phospho-beta-D-ribosyl)imidazole + hydrogencarbonate + ATP = 5-carboxyamino-1-(5-phospho-D-ribosyl)imidazole + ADP + phosphate + 2 H(+) [RHEA:19317]
Step 2 of 2: 5-(carboxyamino)imidazole ribonucleotide mutase (EC 5.4.99.18). Genes: purE (FYK34_17725, A0A5C1DKU7)
  5-carboxyamino-1-(5-phospho-D-ribosyl)imidazole + H(+) = 5-amino-1-(5-phospho-D-ribosyl)imidazole-4-carboxylate [RHEA:13193]

Sub-pathway: 5-amino-1-(5-phospho-D-ribosyl)imidazole-4-carboxamide from 5-amino-1-(5-phospho-D-ribosyl)imidazole-4-carboxylate
Step 1 of 2: phosphoribosylaminoimidazolesuccinocarboxamide synthase (EC 6.3.2.6). Genes: purC (FYK34_17710, A0A5C1DMI7)
  5-amino-1-(5-phospho-D-ribosyl)imidazole-4-carboxylate + L-aspartate + ATP = (2S)-2-[5-amino-1-(5-phospho-beta-D-ribosyl)imidazole-4-carboxamido]succinate + ADP + phosphate + 2 H(+) [RHEA:22628]
Step 2 of 2: adenylosuccinate lyase (EC 4.3.2.2). Genes: purB (FYK34_13955, A0A5C1DKT9)
  (2S)-2-[5-amino-1-(5-phospho-beta-D-ribosyl)imidazole-4-carboxamido]succinate = 5-amino-1-(5-phospho-beta-D-ribosyl)imidazole-4-carboxamide + fumarate [RHEA:23920]
  N(6)-(1,2-dicarboxyethyl)-AMP = fumarate + AMP [RHEA:16853]

Sub-pathway: formate from 10-formyl-5,6,7,8-tetrahydrofolate
Step 1 of 1: formyltetrahydrofolate deformylase (EC 3.5.1.10). Genes: purU (FYK34_04800, A0A5C1DH53)
  (6R)-10-formyltetrahydrofolate + H2O = (6S)-5,6,7,8-tetrahydrofolate + formate + H(+) [RHEA:19833]

Pathway: IMP biosynthesis via de novo pathway (purine metabolism) in Chromobacterium paludis.
